Threonine and Lysine Metabolism in Oerskovia turbata NRRL B 8019
Subsystem of EMBL GEMs Oerskovia turbata NRRL B 8019, a genome-scale metabolic model of Oerskovia turbata NRRL B 8019. It holds 13 reactions and 16 genes.
The model file names no subsystems; reactions are grouped by the subsystem or pathway that their identifiers have in BiGG, VMH, KEGG or MetaCyc, so a group may be only a fragment of its pathway.

reaction | equation | compartment | EC | gene rule | PMID
ASPK: Aspartate kinase | L-Aspartate + ATP <-> 4-Phospho-L-aspartate + ADP | cytosol | 2.7.2.4 | WP_030143972.1 | -
ASAD: Aspartate-semialdehyde dehydrogenase | L-Aspartate 4-semialdehyde + NADP+ + Phosphate <-> 4-Phospho-L-aspartate + H+ + NADPH | cytosol | 1.2.1.11 | WP_030143973.1 | -
ATHRDHr: L-allo-threonine dehydrogenase | L-Allo-threonine + NADP+ <-> L-2-Amino-3-oxobutanoate + H+ + NADPH | cytosol | 1.1.1.381 | WP_084689851.1 | -
HSDy: Homoserine dehydrogenase (NADPH) | L-Homoserine + NADP+ <-> L-Aspartate 4-semialdehyde + H+ + NADPH | cytosol | 1.1.1.3 | WP_030149970.1 | -
DHDPS: Dihydrodipicolinate synthase | L-Aspartate 4-semialdehyde + Pyruvate -> 2,3-Dihydrodipicolinate + H+ + 2 H2O | cytosol | - | WP_036571157.1 or WP_051702589.1 or WP_051702992.1 | -
DHDPRy: Dihydrodipicolinate reductase (NADPH) | 2,3-Dihydrodipicolinate + H+ + NADPH -> NADP+ + 2,3,4,5-Tetrahydrodipicolinate | cytosol | 1.3.1.26 | WP_051702782.1 | -
THDPS: Tetrahydrodipicolinate succinylase | H2O + Succinyl-CoA + 2,3,4,5-Tetrahydrodipicolinate -> CoA + N-Succinyl-2-L-amino-6-oxoheptanedioate | cytosol | 2.3.1.117 | WP_030151460.1 | -
SDPTA: Succinyldiaminopimelate transaminase | 2-Oxoglutarate + N-Succinyl-LL-2,6-diaminoheptanedioate <-> L-Glutamate + N-Succinyl-2-L-amino-6-oxoheptanedioate | cytosol | 2.6.1.17 | WP_030151457.1 or WP_084690095.1 | -
HSK: Homoserine kinase | ATP + L-Homoserine -> ADP + H+ + O-Phospho-L-homoserine | cytosol | 2.7.1.39 | WP_051702599.1 | -
THRS: Threonine synthase | H2O + O-Phospho-L-homoserine -> Phosphate + L-Threonine | cytosol | 4.2.3.1 | WP_030149969.1 | -
SDPDS: Succinyl-diaminopimelate desuccinylase | H2O + N-Succinyl-LL-2,6-diaminoheptanedioate -> LL-2,6-Diaminoheptanedioate + Succinate | cytosol | 3.5.1.18 | WP_030151461.1 | -
DAPE: Diaminopimelate epimerase | LL-2,6-Diaminoheptanedioate <-> Meso-2,6-Diaminoheptanedioate | cytosol | 5.1.1.7 | WP_030150538.1 | -
DAPDC: Diaminopimelate decarboxylase | Meso-2,6-Diaminoheptanedioate + H+ -> CO2 + L-Lysine | cytosol | 4.1.1.20 | WP_084689708.1 | -